Pathway: Arginine and proline metabolism - Methylococcus mesophilus
KEGG pathway mmeo00330
Organism: Methylococcus mesophilus (Prokaryotes > Bacteria > other Gammaproteobacteria > Methylococcus)
Projected from a reference pathway through KEGG orthologs, so not all of it need apply to this organism.
Class: Metabolism > Amino acid metabolism

## Proline biosynthesis, glutamate => proline (module M00015, complete in this genome)
1) L-Glutamate => L-Glutamyl 5-phosphate. ATP + L-Glutamate <=> ADP + L-Glutamyl 5-phosphate (R00239, EC 2.7.2.11). Catalysed by glutamate 5-kinase: proB (OOT43_17430).
2) L-Glutamyl 5-phosphate => L-Glutamate 5-semialdehyde. L-Glutamate 5-semialdehyde + Orthophosphate + NADP+ <=> L-Glutamyl 5-phosphate + NADPH + H+ (R03313, EC 1.2.1.41). Catalysed by glutamate-5-semialdehyde dehydrogenase: OOT43_04960.
3) L-Glutamate 5-semialdehyde <=> (S)-1-Pyrroline-5-carboxylate. L-Glutamate 5-semialdehyde <=> (S)-1-Pyrroline-5-carboxylate + H2O (R03314). Non-enzymatic.
4) (S)-1-Pyrroline-5-carboxylate <=> L-Proline. L-Proline + NADP+ <=> (S)-1-Pyrroline-5-carboxylate + NADPH + H+ (R01251, EC 1.5.1.2). Catalysed by pyrroline-5-carboxylate reductase: proC (OOT43_01255).

## Proline degradation, proline => glutamate (module M00970, complete in this genome)
1) L-Proline => (S)-1-Pyrroline-5-carboxylate. L-Proline + Quinone <=> (S)-1-Pyrroline-5-carboxylate + Hydroquinone (R01253, EC 1.5.5.2). Catalysed by RHH-type transcriptional regulator, proline utilization regulon repressor / proline dehydrogenase / delta 1-pyrroline-5-carboxylate dehydrogenase: OOT43_14595.
2) (S)-1-Pyrroline-5-carboxylate <=> L-Glutamate 5-semialdehyde. L-Glutamate 5-semialdehyde <=> (S)-1-Pyrroline-5-carboxylate + H2O (R03314). Non-enzymatic.
3) L-Glutamate 5-semialdehyde => L-Glutamate. L-Glutamate 5-semialdehyde + NADP+ + H2O <=> L-Glutamate + NADPH + H+ (R13148, EC 1.2.1.88). Catalysed by RHH-type transcriptional regulator, proline utilization regulon repressor / proline dehydrogenase / delta 1-pyrroline-5-carboxylate dehydrogenase: OOT43_14595.

## Proline metabolism (module M00972, partly present)
1) L-Ornithine <=> L-Glutamate 5-semialdehyde. L-Ornithine + 2-Oxoglutarate <=> L-Glutamate 5-semialdehyde + L-Glutamate (R00667, EC 2.6.1.13). Catalysed by ornithine--oxo-acid transaminase: OOT43_06760.
2) L-Glutamate 5-semialdehyde <=> (S)-1-Pyrroline-5-carboxylate. L-Glutamate 5-semialdehyde <=> (S)-1-Pyrroline-5-carboxylate + H2O (R03314). Non-enzymatic.
3) (S)-1-Pyrroline-5-carboxylate <=> L-Proline. L-Proline + NAD+ <=> (S)-1-Pyrroline-5-carboxylate + NADH + H+ (R01248, EC 1.5.1.2). Catalysed by pyrroline-5-carboxylate reductase: proC. Alternatively: Reaction R01251 (proC), as in step 4 of module M00015.
4) L-Proline => (S)-1-Pyrroline-5-carboxylate. Reaction R01253 (OOT43_14595), as in step 1 of module M00970.

## Polyamine biosynthesis, arginine => agmatine => putrescine => spermidine (module M00133, partly present)
1) L-Arginine => Agmatine. L-Arginine <=> Agmatine + CO2 (R00566, EC 4.1.1.19). Catalysed by arginine decarboxylase: speA (OOT43_05850).
2) Agmatine => Putrescine. Reaction R01157. No gene is listed for this step.
3) New starting compound: S-Adenosyl-L-methionine => S-Adenosylmethioninamine. S-Adenosyl-L-methionine + H+ <=> S-Adenosylmethioninamine + CO2 (R00178, EC 4.1.1.50). Catalysed by S-adenosylmethionine decarboxylase: speD (OOT43_04325).
4) S-Adenosylmethioninamine + Putrescine => Spermidine. S-Adenosylmethioninamine + Putrescine <=> 5'-Methylthioadenosine + Spermidine (R01920, EC 2.5.1.16). Catalysed by spermidine synthase: speE (OOT43_05845), OOT43_18090.

## Further reactions
  4-Guanidinobutanamide => 4-Guanidinobutanoate. 4-Guanidinobutanamide + H2O <=> 4-Guanidinobutanoate + Ammonia (R03180, EC 3.5.1.4). Catalysed by amidase: OOT43_17530.
  N-Carbamoylputrescine => Putrescine. N-Carbamoylputrescine + H2O <=> Putrescine + CO2 + Ammonia (R01152, EC 3.5.1.53). Catalysed by N-carbamoylputrescine amidase: OOT43_04850.
  Carboxyspermidine => Spermidine. Carboxyspermidine <=> Spermidine + CO2 (R09081, EC 4.1.1.96). Catalysed by carboxynorspermidine decarboxylase: OOT43_15860.
  Creatinine => N-Methylhydantoin. Creatinine + H2O <=> N-Methylhydantoin + Ammonia (R02922, EC 3.5.4.21). Catalysed by cytosine/creatinine deaminase: OOT43_03320.
  L-Glutamate 5-semialdehyde => L-Glutamate. L-Glutamate 5-semialdehyde + NAD+ + H2O <=> L-Glutamate + NADH + H+ (R00245, EC 1.2.1.88). Catalysed by RHH-type transcriptional regulator, proline utilization regulon repressor / proline dehydrogenase / delta 1-pyrroline-5-carboxylate dehydrogenase: OOT43_14595.
  (S)-1-Pyrroline-5-carboxylate => L-Glutamate. (S)-1-Pyrroline-5-carboxylate + NAD+ + 2 H2O <=> L-Glutamate + NADH + H+ (R00707, EC 1.2.1.88). Catalysed by RHH-type transcriptional regulator, proline utilization regulon repressor / proline dehydrogenase / delta 1-pyrroline-5-carboxylate dehydrogenase: OOT43_14595.
  L-1-Pyrroline-3-hydroxy-5-carboxylate => Hydroxyproline. Hydroxyproline + NAD+ <=> L-1-Pyrroline-3-hydroxy-5-carboxylate + NADH + H+ (R03291, EC 1.5.1.2). Catalysed by pyrroline-5-carboxylate reductase: proC.
  L-1-Pyrroline-3-hydroxy-5-carboxylate => Hydroxyproline. Hydroxyproline + NADP+ <=> L-1-Pyrroline-3-hydroxy-5-carboxylate + NADPH + H+ (R03293, EC 1.5.1.2). Catalysed by pyrroline-5-carboxylate reductase: proC.
  L-4-Hydroxyglutamate semialdehyde => L-erythro-4-Hydroxyglutamate. L-erythro-4-Hydroxyglutamate + NADH + H+ <=> L-4-Hydroxyglutamate semialdehyde + NAD+ + H2O (R05051, EC 1.2.1.88). Catalysed by RHH-type transcriptional regulator, proline utilization regulon repressor / proline dehydrogenase / delta 1-pyrroline-5-carboxylate dehydrogenase: OOT43_14595.
  L-erythro-4-Hydroxyglutamate => (4R)-4-Hydroxy-2-oxoglutarate. L-erythro-4-Hydroxyglutamate + 2-Oxoglutarate <=> (4R)-4-Hydroxy-2-oxoglutarate + L-Glutamate (R05052, EC 2.6.1.1). Catalysed by aspartate aminotransferase: OOT43_19605.
  L-erythro-4-Hydroxyglutamate => (4R)-4-Hydroxy-2-oxoglutarate. D-Aspartate + (4R)-4-Hydroxy-2-oxoglutarate <=> Oxaloacetate + L-erythro-4-Hydroxyglutamate (R05053, EC 2.6.1.21). Catalysed by D-alanine transaminase: OOT43_12250.
  L-1-Pyrroline-3-hydroxy-5-carboxylate => L-erythro-4-Hydroxyglutamate. L-1-Pyrroline-3-hydroxy-5-carboxylate + NAD+ + 2 H2O <=> L-erythro-4-Hydroxyglutamate + NADH + H+ (R04444, EC 1.2.1.88). Catalysed by RHH-type transcriptional regulator, proline utilization regulon repressor / proline dehydrogenase / delta 1-pyrroline-5-carboxylate dehydrogenase: OOT43_14595.
  L-1-Pyrroline-3-hydroxy-5-carboxylate => L-erythro-4-Hydroxyglutamate. L-1-Pyrroline-3-hydroxy-5-carboxylate + NADP+ + 2 H2O <=> L-erythro-4-Hydroxyglutamate + NADPH + H+ (R04445, EC 1.2.1.88). Catalysed by RHH-type transcriptional regulator, proline utilization regulon repressor / proline dehydrogenase / delta 1-pyrroline-5-carboxylate dehydrogenase: OOT43_14595.
  Peptide => L-Proline. Peptide + H2O <=> L-Proline + Peptide (R00135, EC 3.4.11.5). Catalysed by proline iminopeptidase: pip (OOT43_04265).
  Carboxynorspermidine => Norspermidine. Carboxynorspermidine <=> Norspermidine + CO2 (R09082, EC 4.1.1.96). Catalysed by carboxynorspermidine decarboxylase: OOT43_15860.

## Modules complete in this genome
  Proline biosynthesis, glutamate => proline (M00015)
  Proline degradation, proline => glutamate (M00970)
